One subsystem of EMBL GEMs Bhargavaea cecembensis DSE10, a genome-scale metabolic model of Bhargavaea cecembensis DSE10: 3 reactions and 9 genes.
The model file names no subsystems; reactions are grouped by the subsystem or pathway that their identifiers have in BiGG, VMH, KEGG or MetaCyc, so a group may be only a fragment of its pathway.

1. Acyl-CoA dehydrogenase (butanoyl-CoA), EC 1.3.99.2
   Crotonoyl-CoA + H+ + NADH -> Butanoyl-CoA + NAD+  (cytosol)
   Genes: WP_008296620.1 or WP_008296621.1 or WP_008299926.1 or WP_008299969.1 or WP_008300253.1 or WP_008300328.1

2. Acyl-CoA dehydrogenase (hexanoyl-CoA), EC 1.3.1.44
   H+ + Trans-Hex-2-enoyl-CoA + NADH -> Hexanoyl-CoA (n-C6:0CoA) + NAD+  (cytosol)
   Genes: WP_008296620.1 or WP_008296621.1 or WP_008300253.1

3. Fatty acid  CoA ligase  tetradecanoate
   ATP + CoA + Tetradecanoate (n-C14:0) -> AMP + Diphosphate + Tetradecanoyl-CoA (n-C14:0CoA)  (cytosol)
   Genes: WP_008297523.1 or WP_008300711.1 or WP_008301168.1

Subsystem: Fatty Acid Degradation